Organism: Quercus lobata
Source: MapMan bin assignment (PLAZA 5.0)

Genes assigned to this bin (5):
LOC115962787, LOC115968132, LOC115982582, QL02p076329, QL09p017612

MapMan bin: Photosynthesis > carbon dioxide-bicarbonate interconversion > beta-type carbonic anhydrase
Identifier: 1.5.2
Parent bin: Photosynthesis > carbon dioxide-bicarbonate interconversion
